CTP biosynthesis via de novo pathway in Candidatus Burkholderia verschuerenii

Class: Pyrimidine metabolism. Proteins placed by automatic annotation (unreviewed entries).

Sub-pathway: UDP from UMP (UMPK route)
Step 1 of 1: UMP kinase (EC 2.7.4.22). Genes: pyrH (BVER_06036, A0A0L0MG40)
  UMP + ATP = UDP + ADP [RHEA:24400]

Sub-pathway: CTP from UDP
Step 2 of 2: CTP synthase (glutamine hydrolyzing) (EC 6.3.4.2). Genes: pyrG (BVER_00804, A0A0L0ME09)
  UTP + L-glutamine + ATP + H2O = CTP + L-glutamate + ADP + phosphate + 2 H(+) [RHEA:26426]
  UTP + NH4(+) + ATP = CTP + ADP + phosphate + 2 H(+) [RHEA:16597]
  L-glutamine + H2O = L-glutamate + NH4(+) [RHEA:15889]
